Organism: Pisum sativum
Source: MapMan bin assignment (PLAZA 5.0)

Component OEC33/PsbO (1):
Psat4g089880

Component OEC23/PsbP (2):
Psat2g018280, Psat5g189160

Component OEC16/PsbQ (1):
Psat4g225520

MapMan bin: Photosynthesis > photophosphorylation > photosystem II > PS-II complex > oxygen-evolving center (OEC) extrinsic components
Identifier: 1.1.1.2.2
Parent bin: Photosynthesis > photophosphorylation > photosystem II > PS-II complex
Child terms with annotated genes: Photosynthesis > photophosphorylation > photosystem II > PS-II complex > oxygen-evolving center (OEC) extrinsic components > component OEC33/PsbO (1); Photosynthesis > photophosphorylation > photosystem II > PS-II complex > oxygen-evolving center (OEC) extrinsic components > component OEC23/PsbP (2); Photosynthesis > photophosphorylation > photosystem II > PS-II complex > oxygen-evolving center (OEC) extrinsic components > component OEC16/PsbQ (1)
